Vesicle trafficking > post-Golgi trafficking > coat protein recruiting > ARF-GTPase guanyl-nucleotide exchange
Oryza alta, MapMan bin assignment (PLAZA 5.0)

Identifier: 22.3.2.2
Parent bin: Vesicle trafficking > post-Golgi trafficking > coat protein recruiting
Child terms with annotated genes: Vesicle trafficking > post-Golgi trafficking > coat protein recruiting > ARF-GTPase guanyl-nucleotide exchange > ARF-GEF factor (GBF) (6); Vesicle trafficking > post-Golgi trafficking > coat protein recruiting > ARF-GTPase guanyl-nucleotide exchange > ARF-GEF factor (BIG) (8)

Vesicle trafficking > post-Golgi trafficking > coat protein recruiting > ARF-GTPase guanyl-nucleotide exchange > ARF-GEF factor (GBF) (6):
- GWHGAZTO018110
- GWHGAZTO027826
- GWHGAZTO075835
- GWHGAZTO077701
- GWHGAZTO025891
- GWHGAZTO069702

Vesicle trafficking > post-Golgi trafficking > coat protein recruiting > ARF-GTPase guanyl-nucleotide exchange > ARF-GEF factor (BIG) (8):
- GWHGAZTO088441
- GWHGAZTO016961
- GWHGAZTO023072
- GWHGAZTO039681
- GWHGAZTO001510
- GWHGAZTO068703
- GWHGAZTO092100
- GWHGAZTO044596
